AGORA2 Erwinia rhapontici BIGb0435: ROS detoxification
Organism: Erwinia rhapontici BIGb0435
3 reactions and 4 genes.

1. Superoxide Dismutase (SPODM), EC 1.15.1.1
   2 H+ + 2 superoxide → Hydrogen peroxide + O2  (cytosol)
   Genes: Erwinia_rhapontici_BIGb0435__.RAST.CDS.3001

2. hydrogen peroxide reductase (thioredoxin) (THIORDXi), EC 1.11.1.7
   Hydrogen peroxide + Reduced thioredoxin → 2 H2O + Oxidized thioredoxin  (cytosol)
   Genes: Erwinia_rhapontici_BIGb0435__.RAST.CDS.4795

3. Hydrogen-Peroxide:Hydrogen-Peroxide Oxidoreductase Ec:1.11.1.6 (r0010)
   2 Hydrogen peroxide → 2 H2O + O2  (cytosol)
   Genes: Erwinia_rhapontici_BIGb0435__.RAST.CDS.3318 or Erwinia_rhapontici_BIGb0435__.RAST.CDS.4452

Genes: Erwinia_rhapontici_BIGb0435__.RAST.CDS.3001, Erwinia_rhapontici_BIGb0435__.RAST.CDS.4795, Erwinia_rhapontici_BIGb0435__.RAST.CDS.3318, Erwinia_rhapontici_BIGb0435__.RAST.CDS.4452